Glycogen biosynthesis in Muricoccus roseus

Class: Glycan biosynthesis. Proteins placed by automatic annotation (unreviewed entries).

Member: glucose-1-phosphate adenylyltransferase (EC 2.7.7.27). Genes: glgC (SAMN02745194_00640, A0A1M6CA69)
  alpha-D-glucose 1-phosphate + ATP + H(+) = ADP-alpha-D-glucose + diphosphate [RHEA:12120]
Member: starch synthase (EC 2.4.1.21). Genes: glgA (SAMN02745194_00642, A0A1M6CAG5)
  [(1->4)-alpha-D-glucosyl](n) + ADP-alpha-D-glucose = [(1->4)-alpha-D-glucosyl](n+1) + ADP + H(+) [RHEA:18189]
Other members. Genes: glgB (SAMN02745194_03433, A0A1M6MCG0)
